A KEGG organism pathway
Organism: Halomonas qinghailakensis (Prokaryotes > Bacteria > other Gammaproteobacteria > Halomonas)
Genes are placed on KEGG's reference pathway by orthology. The organism may not use every step.
Only part of this genome's gene assignments is listed here.

Reaction sequence 1 (genes listed for only part of it):
1. CO2 + D-Ribulose 1,5-bisphosphate => 3-Phospho-D-glycerate. Reaction R00024.
2. 3-Phospho-D-glycerate => 3-Phospho-D-glyceroyl phosphate. ATP + 3-Phospho-D-glycerate <=> ADP + 3-Phospho-D-glyceroyl phosphate (R01512, EC 2.7.2.3). Catalysed by phosphoglycerate kinase: M0220_07420.
3. 3-Phospho-D-glyceroyl phosphate => D-Glyceraldehyde 3-phosphate. Reaction R01061 or R01063.
4. D-Glyceraldehyde 3-phosphate <=> Glycerone phosphate (R01015, EC 5.3.1.1). Catalysed by triosephosphate isomerase (TIM): tpiA (M0220_06150).
5. D-Glyceraldehyde 3-phosphate + Glycerone phosphate => D-Fructose 1,6-bisphosphate. D-Fructose 1,6-bisphosphate <=> Glycerone phosphate + D-Glyceraldehyde 3-phosphate (R01068, EC 4.1.2.13). Catalysed by fructose-bisphosphate aldolase, class II: fba (M0220_07425).
6. D-Fructose 1,6-bisphosphate => D-Fructose 6-phosphate. Reaction R00762.
7. D-Fructose 6-phosphate + D-Glyceraldehyde 3-phosphate <=> D-Erythrose 4-phosphate + D-Xylulose 5-phosphate (R01067, EC 2.2.1.1). Catalysed by transketolase: tkt (M0220_07400).
8. D-Erythrose 4-phosphate + Glycerone phosphate => Sedoheptulose 1,7-bisphosphate. Sedoheptulose 1,7-bisphosphate <=> Glycerone phosphate + D-Erythrose 4-phosphate (R01829, EC 4.1.2.13). Catalysed by fructose-bisphosphate aldolase, class II: fba.
9. From the product of step 7: D-Erythrose 4-phosphate + D-Fructose 6-phosphate => Sedoheptulose 7-phosphate + D-Glyceraldehyde 3-phosphate. Sedoheptulose 7-phosphate + D-Glyceraldehyde 3-phosphate <=> D-Erythrose 4-phosphate + D-Fructose 6-phosphate (R08575, EC 2.2.1.2). Catalysed by transaldolase: tal (M0220_01670).
10. From the product of step 8: Sedoheptulose 1,7-bisphosphate => Sedoheptulose 7-phosphate. Reaction R01845.
11. Sedoheptulose 7-phosphate + D-Glyceraldehyde 3-phosphate <=> D-Ribose 5-phosphate + D-Xylulose 5-phosphate (R01641, EC 2.2.1.1). Catalysed by transketolase: tkt.
12. D-Ribose 5-phosphate <=> D-Ribulose 5-phosphate (R01056, EC 5.3.1.6). Catalysed by ribose 5-phosphate isomerase A: rpiA (M0220_07575).
13. From the product of step 11: D-Xylulose 5-phosphate => D-Ribulose 5-phosphate. D-Ribulose 5-phosphate <=> D-Xylulose 5-phosphate (R01529, EC 5.1.3.1). Catalysed by ribulose-phosphate 3-epimerase: rpe (M0220_01960).
14. D-Ribulose 5-phosphate => D-Ribulose 1,5-bisphosphate. Reaction R01523.

Reaction sequence 2 (genes listed for only part of it):
1. Phosphoenolpyruvate => Oxaloacetate. Orthophosphate + Oxaloacetate <=> H2O + Phosphoenolpyruvate + CO2 (R00345, EC 4.1.1.31). Catalysed by phosphoenolpyruvate carboxylase: ppc (M0220_15270).
2. Oxaloacetate => (S)-Malate. Reaction R00343.
3. (S)-Malate <=> Pyruvate + CO2. (S)-Malate + NADP+ <=> Pyruvate + CO2 + NADPH + H+ (R00216, EC 1.1.1.40). Catalysed by malate dehydrogenase (oxaloacetate-decarboxylating)(NADP+): M0220_10780.
4. Pyruvate => Phosphoenolpyruvate. Reaction R00206.

Name of this pathway: Carbon fixation in photosynthetic organisms - Halomonas qinghailakensis
KEGG pathway hqn00710
Class: Metabolism > Energy metabolism
